A KEGG organism pathway
Organism: Halodesulfurarchaeum formicicum HTSR1 (Prokaryotes > Archaea > Methanobacteriota > Halodesulfurarchaeum)
Genes are placed on KEGG's reference pathway by orthology. The organism may not use every step.

## Genes
* HTSR_0479: anthranilate synthase, aminase component [K01657; EC 4.1.3.27]
* HTSR_0299: para-aminobenzoate synthetase component II [K01658; EC 4.1.3.27]
* HTSR_0480: anthranilate synthase, amidotransferase component [K01658; EC 4.1.3.27]
* HTSR_0047: peptide ABC transporter substrate-binding protein [K02035]
* HTSR_0048: peptide ABC transporter permease [K02033]
* HTSR_0049: peptide ABC transporter permease [K02034]
* HTSR_0046: oligopeptide/dipeptide ABC transporter, ATPase subunit [K02031]
* secY (HTSR_0354): preprotein translocase subunit SecY [K03076]
* ftsY (HTSR_2036): signal recognition particle-docking protein FtsY [K03110]
* HTSR_2039: signal recognition particle protein Srp54 [K03106; EC 3.6.5.4]

This pathway is Quorum sensing - Halodesulfurarchaeum formicicum HTSR1.
KEGG pathway halh02024
Class: Cellular Processes > Cellular community - prokaryotes
